Organism: Beta vulgaris subsp. vulgaris
Source: MapMan bin assignment (MapMan store resource 534)

Genes assigned to this bin (8):
bv6_148130_mrmk, bv7_168430_nfdn, bv1_020800_gkwx, bv7_173980_pzan, bv4_072710_idnf, bv8_200680_gmst, bv6_130560_fdjm, bv5_111790_uejn

MapMan bin: Cell division > cell cycle organisation > cell cycle control > CYCLIN-dependent protein kinase inhibitor activities > inhibitor (SIM)
Identifier: 13.2.1.3.2
Parent bin: Cell division > cell cycle organisation > cell cycle control > CYCLIN-dependent protein kinase inhibitor activities
